Propanoyl-CoA degradation in Rhodophyticola porphyridii

Class: Metabolic intermediate metabolism. Proteins placed by automatic annotation (unreviewed entries).

Sub-pathway: succinyl-CoA from propanoyl-CoA
Step 1 of 3: propionyl-CoA carboxylase (EC 6.4.1.3). Genes: D9R08_12270 (A0A3L9Y2Y1)
  propanoyl-CoA + hydrogencarbonate + ATP = (S)-methylmalonyl-CoA + ADP + phosphate + H(+) [RHEA:23720]
